Organism: Thomasclavelia ramosa DSM 1402. Proteins placed by automatic annotation (unreviewed entries).

Sub-pathway: isopentenyl diphosphate from 1-deoxy-D-xylulose 5-phosphate
Step 1 of 6: 1-deoxy-D-xylulose-5-phosphate reductoisomerase (EC 1.1.1.267). Genes: dxr (CLORAM_02453, B0N770)
  2-C-methyl-D-erythritol 4-phosphate + NADP(+) = 1-deoxy-D-xylulose 5-phosphate + NADPH + H(+) [RHEA:13717]
Step 2 of 6: 2-C-methyl-D-erythritol 4-phosphate cytidylyltransferase (EC 2.7.7.60). Genes: ispD (CLORAM_00765, B0N2C9)
  2-C-methyl-D-erythritol 4-phosphate + CTP + H(+) = 4-CDP-2-C-methyl-D-erythritol + diphosphate [RHEA:13429]
Step 3 of 6: 4-(cytidine 5'-diphospho)-2-C-methyl-D-erythritol kinase (EC 2.7.1.148). Genes: ispE (CLORAM_00475, B0N1J0)
  4-CDP-2-C-methyl-D-erythritol + ATP = 4-CDP-2-C-methyl-D-erythritol 2-phosphate + ADP + H(+) [RHEA:18437]
Step 4 of 6: 2-C-methyl-D-erythritol 2,4-cyclodiphosphate synthase (EC 4.6.1.12). Genes: ispF (CLORAM_01567, B0N4L6)
  4-CDP-2-C-methyl-D-erythritol 2-phosphate = 2-C-methyl-D-erythritol 2,4-cyclic diphosphate + CMP [RHEA:23864]
Step 5 of 6: (E)-4-hydroxy-3-methylbut-2-enyl-diphosphate synthase (flavodoxin) (EC 1.17.7.3). Genes: ispG (CLORAM_01178, B0N409)
  (2E)-4-hydroxy-3-methylbut-2-enyl diphosphate + oxidized [flavodoxin] + H2O + 2 H(+) = 2-C-methyl-D-erythritol 2,4-cyclic diphosphate + reduced [flavodoxin] [RHEA:43604]
Step 6 of 6: 4-hydroxy-3-methylbut-2-enyl diphosphate reductase (EC 1.17.7.4). Genes: ispH (CLORAM_01173, B0N404)
  dimethylallyl diphosphate + 2 oxidized [2Fe-2S]-[ferredoxin] + H2O = (2E)-4-hydroxy-3-methylbut-2-enyl diphosphate + 2 reduced [2Fe-2S]-[ferredoxin] + 2 H(+) [RHEA:24825]
  isopentenyl diphosphate + 2 oxidized [2Fe-2S]-[ferredoxin] + H2O = (2E)-4-hydroxy-3-methylbut-2-enyl diphosphate + 2 reduced [2Fe-2S]-[ferredoxin] + 2 H(+) [RHEA:24488]

Pathway: isopentenyl diphosphate biosynthesis via DXP pathway (isoprenoid biosynthesis) in Thomasclavelia ramosa DSM 1402.
